Isopentenyl diphosphate biosynthesis via mevalonate pathway in Necator americanus

Class: Isoprenoid biosynthesis. Proteins placed by automatic annotation (unreviewed entries).

Other members. Genes: NECAME_02461 (W2TEH0)
